Protein homeostasis > ubiquitin-proteasome system > ubiquitin-fold protein conjugation > ubiquitin conjugation (ubiquitylation) > ubiquitin-ligase E3 activities > U-Box E3 ligase activities > group-II ligase
Glycine max, MapMan bin assignment (PLAZA 5.0)

Identifier: 19.2.2.1.4.2.1
Parent bin: Protein homeostasis > ubiquitin-proteasome system > ubiquitin-fold protein conjugation > ubiquitin conjugation (ubiquitylation) > ubiquitin-ligase E3 activities > U-Box E3 ligase activities

Genes assigned to this bin (51):
Glyma.04G140066, LOC100775550, LOC100775869, LOC100776534, LOC100777031, LOC100777452, LOC100777715, LOC100782215, LOC100783271, LOC100783638, LOC100783749, LOC100784564, LOC100784832, LOC100787128, LOC100787869, LOC100789746, LOC100791453, LOC100791627, LOC100794099, LOC100794660, LOC100795816, LOC100797201, LOC100797462, LOC100797572, LOC100798675,
LOC100798951, LOC100799969, LOC100800949, LOC100804344, LOC100804684, LOC100805405, LOC100806132, LOC100806619, LOC100809408, LOC100810963, LOC100811123, LOC100811153, LOC100811250, LOC100812160, LOC100813786, LOC100814944, LOC100815075, LOC100815448, LOC100815575, LOC100815928, LOC100816935, LOC100817070, LOC100818273, LOC102659538, LOC102659945,
LOC102664566
